L-arginine biosynthesis in Lactobacillus helveticus DPC 4571

Class: Amino-acid biosynthesis. Proteins placed by automatic annotation (unreviewed entries).

Sub-pathway: carbamoyl phosphate from bicarbonate
Step 1 of 1: carbamoyl-phosphate synthase (glutamine-hydrolyzing) (EC 6.3.5.5). Genes: carA (lhv_1444, A8YVZ4)
  hydrogencarbonate + L-glutamine + 2 ATP + H2O = carbamoyl phosphate + L-glutamate + 2 ADP + phosphate + 2 H(+) [RHEA:18633]
  L-glutamine + H2O = L-glutamate + NH4(+) [RHEA:15889]
